LOC107765920 targets
Nicotiana tabacum, PlantRegMap

Genes with the motif in their promoter (641):
LOC107758988, LOC107758996, LOC107759195, LOC107759506, LOC107759657, LOC107759900, LOC107759907, LOC107760065, LOC107760148, LOC107760274, LOC107760351, LOC107760452, LOC107760612, LOC107760968, LOC107761029, LOC107761214, LOC107761259, LOC107761386, LOC107761662, LOC107761836, LOC107761857, LOC107761962, LOC107762056, LOC107762132, LOC107762185,
LOC107762290, LOC107762438, LOC107762556, LOC107762663, LOC107762804, LOC107762893, LOC107763076, LOC107763410, LOC107763473, LOC107763640, LOC107763826, LOC107764201, LOC107764257, LOC107764286, LOC107765095, LOC107765146, LOC107765217, LOC107765337, LOC107765366, LOC107765412, LOC107765841, LOC107765911, LOC107766024, LOC107766209, LOC107766258,
LOC107766549, LOC107766607, LOC107766624, LOC107766633, LOC107766659, LOC107766833, LOC107766858, LOC107766998, LOC107767119, LOC107767415, LOC107767428, LOC107767507, LOC107767634, LOC107767707, LOC107767723, LOC107767808, LOC107767816, LOC107767856, LOC107767889, LOC107768224, LOC107768567, LOC107768648, LOC107768762, LOC107769042, LOC107769071,
LOC107769257, LOC107769291, LOC107769483, LOC107769513, LOC107769651, LOC107769812, LOC107769888, LOC107770024, LOC107770120, LOC107770205, LOC107770241, LOC107770395, LOC107770441, LOC107770935, LOC107770994, LOC107770998, LOC107771279, LOC107771482, LOC107771483, LOC107771529, LOC107771531, LOC107771542, LOC107771671, LOC107771678, LOC107771716,
LOC107771792, LOC107771912, LOC107771926, LOC107771982, LOC107772012, LOC107772027, LOC107772232, LOC107772396, LOC107772464, LOC107772916, LOC107772961, LOC107773047, LOC107773150, LOC107773195, LOC107773389, LOC107773630, LOC107773741, LOC107773861, LOC107774279, LOC107774326, LOC107774337, LOC107774477, LOC107774789, LOC107774822, LOC107774957,
LOC107775117, LOC107775239, LOC107775299, LOC107775396, LOC107775467, LOC107775699, LOC107775710, LOC107775732, LOC107775936, LOC107775977, LOC107775999, LOC107776133, LOC107776499, LOC107776501, LOC107776513, LOC107776663, LOC107777082, LOC107777253, LOC107777339, LOC107777823, LOC107777833, LOC107777886, LOC107778111, LOC107778289, LOC107778364,
LOC107778368, LOC107778537, LOC107778608, LOC107778615, LOC107778899, LOC107778927, LOC107779213, LOC107779255, LOC107779296, LOC107779415, LOC107779536, LOC107779639, LOC107779753, LOC107779856, LOC107779888, LOC107780369, LOC107780409, LOC107780499, LOC107780612, LOC107780684, LOC107781086, LOC107781107, LOC107781134, LOC107781244, LOC107781493,
LOC107781547, LOC107781604, LOC107781689, LOC107781778, LOC107781846, LOC107782010, LOC107782081, LOC107782125, LOC107782214, LOC107782315, LOC107782485, LOC107782536, LOC107782753, LOC107782784, LOC107782791, LOC107782829, LOC107782893, LOC107782899, LOC107783188, LOC107783386, LOC107783389, LOC107783607, LOC107783751, LOC107783758, LOC107783851,
LOC107783925, LOC107784196, LOC107784315, LOC107784869, LOC107785015, LOC107785053, LOC107785118, LOC107785122, LOC107785129, LOC107785338, LOC107785361, LOC107785375, LOC107785416, LOC107785570, LOC107785611, LOC107785765, LOC107785903, LOC107785975, LOC107785978, LOC107786123, LOC107786165, LOC107786330, LOC107786368, LOC107786376, LOC107786441,
LOC107786443, LOC107786508, LOC107786639, LOC107786735, LOC107786833, LOC107786856, LOC107786873, LOC107787341, LOC107787434, LOC107787465, LOC107787573, LOC107787643, LOC107787739, LOC107788017, LOC107788062, LOC107788085, LOC107788193, LOC107788258, LOC107788353, LOC107788451, LOC107788495, LOC107788512, LOC107788546, LOC107788556, LOC107788710,
LOC107788761, LOC107788771, LOC107789299, LOC107789449, LOC107789518, LOC107789794, LOC107790625, LOC107790677, LOC107790785, LOC107790936, LOC107791003, LOC107791113, LOC107791322, LOC107791458, LOC107791480, LOC107791525, LOC107791579, LOC107791587, LOC107791636, LOC107791656, LOC107791706, LOC107791783, LOC107792112, LOC107792141, LOC107792404,
LOC107792424, LOC107792449, LOC107792535, LOC107792583, LOC107792751, LOC107792753, LOC107792951, LOC107792993, LOC107793067, LOC107793597, LOC107793759, LOC107793790, LOC107794288, LOC107794507, LOC107794586, LOC107794824, LOC107794826, LOC107794839, LOC107794983, LOC107795012, LOC107795020, LOC107795257, LOC107795279, LOC107795415, LOC107795474,
LOC107795650, LOC107795724, LOC107795809, LOC107796132, LOC107796162, LOC107796401, LOC107796544, LOC107796571, LOC107796605, LOC107796972, LOC107797322, LOC107797454, LOC107797625, LOC107797661, LOC107797839, LOC107798018, LOC107798024, LOC107798106, LOC107798216, LOC107798513, LOC107798588, LOC107798597, LOC107798697, LOC107798986, LOC107799029,
LOC107799042, LOC107799151, LOC107799255, LOC107799289, LOC107799305, LOC107799357, LOC107799446, LOC107799582, LOC107799593, LOC107799856, LOC107800360, LOC107800764, LOC107800979, LOC107801004, LOC107801239, LOC107801523, LOC107801715, LOC107801808, LOC107801924, LOC107802311, LOC107802495, LOC107802687, LOC107802780, LOC107802807, LOC107803184,
LOC107803230, LOC107803337, LOC107803414, LOC107803428, LOC107803451, LOC107803601, LOC107803714, LOC107803726, LOC107803732, LOC107803797, LOC107803806, LOC107803943, LOC107803981, LOC107804024, LOC107804100, LOC107804126, LOC107804535, LOC107804596, LOC107804609, LOC107804838, LOC107804852, LOC107805074, LOC107805272, LOC107805607, LOC107805662,
LOC107805706, LOC107805714, LOC107805810, LOC107805891, LOC107805927, LOC107805977, LOC107806030, LOC107806104, LOC107806315, LOC107806586, LOC107806758, LOC107806866, LOC107806920, LOC107806932, LOC107807118, LOC107807443, LOC107807655, LOC107807706, LOC107807733, LOC107807771, LOC107807826, LOC107807943, LOC107808043, LOC107808287, LOC107808298,
LOC107808353, LOC107808439, LOC107808562, LOC107808581, LOC107808779, LOC107808790, LOC107808893, LOC107809102, LOC107809195, LOC107809293, LOC107809366, LOC107809416, LOC107809445, LOC107809518, LOC107809524, LOC107809560, LOC107809611, LOC107809618, LOC107809685, LOC107810115, LOC107810137, LOC107810515, LOC107810647, LOC107810983, LOC107811133,
LOC107811370, LOC107811544, LOC107811624, LOC107811845, LOC107811848, LOC107811879, LOC107811882, LOC107811922, LOC107811976, LOC107812059, LOC107812124, LOC107812279, LOC107812410, LOC107812474, LOC107812493, LOC107812507, LOC107812540, LOC107812612, LOC107812691, LOC107812813, LOC107812943, LOC107813029, LOC107813220, LOC107813287, LOC107813424,
LOC107813426, LOC107813447, LOC107813465, LOC107813480, LOC107813742, LOC107813783, LOC107814018, LOC107814051, LOC107814190, LOC107814271, LOC107814360, LOC107814491, LOC107814543, LOC107814691, LOC107814940, LOC107814959, LOC107815176, LOC107815232, LOC107815321, LOC107815711, LOC107815712, LOC107815937, LOC107816078, LOC107816135, LOC107816371,
LOC107816486, LOC107816572, LOC107816900, LOC107816920, LOC107816960, LOC107816980, LOC107816991, LOC107817000, LOC107817021, LOC107817216, LOC107817287, LOC107817443, LOC107817459, LOC107817787, LOC107817885, LOC107818081, LOC107818112, LOC107818206, LOC107818332, LOC107818364, LOC107818640, LOC107818684, LOC107818712, LOC107818812, LOC107818815,
LOC107818824, LOC107818943, LOC107818996, LOC107819450, LOC107819519, LOC107819564, LOC107819628, LOC107819659, LOC107819841, LOC107819870, LOC107820092, LOC107820203, LOC107820289, LOC107820446, LOC107820718, LOC107820743, LOC107820771, LOC107821049, LOC107821070, LOC107821084, LOC107821109, LOC107821176, LOC107821291, LOC107821387, LOC107821415,
LOC107821713, LOC107821818, LOC107822067, LOC107822088, LOC107822106, LOC107822127, LOC107822196, LOC107822210, LOC107822331, LOC107822594, LOC107822637, LOC107822689, LOC107822773, LOC107822803, LOC107822890, LOC107823022, LOC107823132, LOC107823234, LOC107823271, LOC107823347, LOC107823353, LOC107823550, LOC107823556, LOC107823775, LOC107823794,
LOC107823866, LOC107823928, LOC107823960, LOC107824221, LOC107824299, LOC107824305, LOC107824538, LOC107824825, LOC107824864, LOC107824867, LOC107824942, LOC107825483, LOC107825500, LOC107825645, LOC107825732, LOC107825807, LOC107825824, LOC107826052, LOC107826249, LOC107826393, LOC107826629, LOC107826773, LOC107826938, LOC107826967, LOC107827084,
LOC107827203, LOC107827228, LOC107827384, LOC107827539, LOC107827605, LOC107827787, LOC107827854, LOC107827889, LOC107827944, LOC107828113, LOC107828339, LOC107828554, LOC107828565, LOC107828605, LOC107828609, LOC107828740, LOC107828863, LOC107828992, LOC107829015, LOC107829029, LOC107829378, LOC107829438, LOC107829446, LOC107829447, LOC107829465,
LOC107829734, LOC107830021, LOC107830056, LOC107830132, LOC107830133, LOC107830172, LOC107830401, LOC107830682, LOC107830741, LOC107830916, LOC107830962, LOC107831020, LOC107831115, LOC107831128, LOC107831194, LOC107831516, LOC107831572, LOC107831745, LOC107831937, LOC107831949, LOC107831952, LOC107831987, LOC107832088, LOC107832516, LOC107832531,
LOC107832620, nad4L, orf102a, orf132, orf160, petA, petD, rpl16, TRNAH-AUG, TRNAM-CAU, TRNAN-GUU, TRNAR-CCU, TRNAS-UGA, trnE, trnN(guu), trnY
